Glaesserella parasuis LSR006
============================

Carbohydrate-active enzymes of this genome, by CAZy family (locus or protein name [GenBank protein]).
Taxonomy ID: 738
Lineage: cellular organisms; Bacteria; Pseudomonadati; Pseudomonadota; Gammaproteobacteria; Pasteurellales; Pasteurellaceae; Glaesserella
Glycoside Hydrolases (GH) in 15 proteins; GlycosylTransferases (GT) in 32 proteins; Carbohydrate Esterases (CE) in 2 proteins; Carbohydrate-Binding Modules (CBM) in 5 proteins

GH2
  ACM22J_06975 [XOY75645.1]
GH3
  ACM22J_02725 (NagZ) [XOY76801.1]
GH23
  ACM22J_01815 (MltF) [XOY76656.1]
  ACM22J_09180 (MltC) [XOY75993.1]
  ACM22J_04790 [XOY77138.1]
GH24
  ACM22J_01640 [XOY76623.1]
  ACM22J_04425 [XOY77080.1]
GH29
  ACM22J_10305 [XOY76185.1]
GH32
  ACM22J_01455 [XOY76591.1]
GH35
  ACM22J_05635 [XOY77279.1]
GH77
  ACM22J_05410 (MalQ) [XOY77241.1]
GH102
  ACM22J_03670 (MltA) [XOY76954.1]
GH103
  ACM22J_03615 [XSG51516.1]
GT2
  ACM22J_07165 [XOY75679.1]
  ACM22J_07160 [XOY75678.1]
  ACM22J_02760 [XOY76808.2]
  ACM22J_02580 [XOY76784.1]
  ACM22J_00840 [XOY76498.1]
  ACM22J_06435 [XOY75553.1]
GT4
  ACM22J_06410 [XOY75548.1]
GT5
  ACM22J_05175 (GlgA) [XSG51443.1]
GT8
  ACM22J_02755 [XOY76807.1]
GT9
  ACM22J_08355 [XOY75859.1]
  ACM22J_02540 [XOY76776.1]
  ACM22J_00895 (WaaF) [XOY76507.1]
GT19
  ACM22J_02485 (LpxB) [XOY76766.1]
GT25
  ACM22J_02750 [XOY76806.1]
  ACM22J_07175 [XOY75681.1]
  ACM22J_02745 [XOY76805.1]
GT26
  ACM22J_00710 (WecG) [XOY76477.1]
GT28
  ACM22J_05990 (MurG) [XOY75475.1]
GT30
  ACM22J_10675 (WaaA) [XOY76242.1]
GT32
  ACM22J_00545 [XOY76448.1]
GT35
  ACM22J_03585 [XOY76943.1]
  ACM22J_06110 (GlgP) [XSG51456.1]
GT51
  ACM22J_00695 (MrcB) [XOY76474.1]
  ACM22J_05360 (MtgA) [XOY77232.1]
  ACM22J_06780 [XSG51460.1]
GT52
  ACM22J_07180 [XOY75682.1]
GT56
  ACM22J_00700 [XOY76475.1]
GT119
  ACM22J_05995 (FtsW) [XOY75476.1]
  ACM22J_08165 (RodA) [XOY75829.1]
GT120
  ACM22J_00705 (WzyE) [XOY76476.1]
GT129
  ACM22J_07170 [XOY75680.1]
GTnc
  ACM22J_06455 [XOY75557.1]
CE9
  ACM22J_08910 (NagA) [XOY75950.1]
CE11
  ACM22J_05960 (LpxC) [XOY75469.1]
CBM48+GH13
  ACM22J_05190 (GlgB) [XOY77201.1]
  ACM22J_05185 (GlgX) [XOY77200.1]
CBM50
  ACM22J_07205 [XOY75685.1]
  ACM22J_00445 (NlpD) [XOY76431.1]
  ACM22J_00440 [XSG51367.1]